Organism: Luteimonas chenhongjianii. Proteins placed by automatic annotation (unreviewed entries).

Sub-pathway: 5-phospho-alpha-D-ribose 1-diphosphate from D-ribose 5-phosphate (route I)
Step 1 of 1: ribose-phosphate diphosphokinase (EC 2.7.6.1). Genes: prs (CNR27_06085, A0A290XD67)
  D-ribose 5-phosphate + ATP = 5-phospho-alpha-D-ribose 1-diphosphate + AMP + H(+) [RHEA:15609]

Pathway: 5-phospho-alpha-D-ribose 1-diphosphate biosynthesis (metabolic intermediate biosynthesis) in Luteimonas chenhongjianii.
